Membrane bioenergetics in Cellulomonas carbonis T26
Subsystem of EMBL GEMs Cellulomonas carbonis T26, a genome-scale metabolic model of Cellulomonas carbonis T26. It holds 3 reactions and 1 gene.
The model file names no subsystems; reactions are grouped by the subsystem or pathway that their identifiers have in BiGG, VMH, KEGG or MetaCyc, so a group may be only a fragment of its pathway.

1. FMN reductase  NADPH dependent (FMNRy)
   FMN + H+ + Nicotinamide adenine dinucleotide phosphate - reduced => Nicotinamide adenine dinucleotide phosphate + Flavin mononucleotide reduced  (cytosol)

2. NADH dehydrogenase  Menaquinone 7  no proton (NADH4)
   H+ + Nicotinamide adenine dinucleotide - reduced + Menaquinone 7 => Nicotinamide adenine dinucleotide + Menaquinol 7  (cytosol)
   Genes: WP_043602575.1

3. Nitrate reductase (NTR3B)
   2 H+ [cytosol] + Nitrate [cytosol] + Menaquinol 7 [cytosol] => H2O [cytosol] + Nitrite [cytosol] + 2 H+ [extracellular space] + Menaquinone 7 [cytosol]